Purine and Pyrimidine Biosynthesis in Glutamicibacter mysorens NBRC 103060
Subsystem of EMBL GEMs Glutamicibacter mysorens NBRC 103060, a genome-scale metabolic model of Glutamicibacter mysorens NBRC 103060. It holds 20 reactions and 20 genes.
The model file names no subsystems; reactions are grouped by the subsystem or pathway that their identifiers have in BiGG, VMH, KEGG or MetaCyc, so a group may be only a fragment of its pathway.

1. Adenylosuccinate synthase (ADSS), EC 6.3.4.4
   L-Aspartate + GTP + IMP -> N6-(1,2-Dicarboxyethyl)-AMP + GDP + 2 H+ + Phosphate  (cytosol)
   Genes: JOE62_RS02520 [WP_038991981_1]

2. Adenylsuccinate lyase (ADSL1r), EC 4.3.2.2
   N6-(1,2-Dicarboxyethyl)-AMP <-> AMP + Fumarate  (cytosol)
   Genes: WP_066141859.1

3. Adenylosuccinate lyase (ADSL2r), EC 4.3.2.2
   (S)-2-[5-Amino-1-(5-phospho-D-ribosyl)imidazole-4-carboxamido]succinate <-> 5-Amino-1-(5-Phospho-D-ribosyl)imidazole-4-carboxamide + Fumarate  (cytosol)
   Genes: WP_066141859.1

4. Phosphoribosylaminoimidazolecarboxamide formyltransferase (AICART), EC 2.1.2.3
   10-Formyltetrahydrofolate + 5-Amino-1-(5-Phospho-D-ribosyl)imidazole-4-carboxamide <-> 5-Formamido-1-(5-phospho-D-ribosyl)imidazole-4-carboxamide + 5,6,7,8-Tetrahydrofolate  (cytosol)
   Genes: WP_066140066.1

5. IMP cyclohydrolase (IMPC), EC 3.5.4.10
   H2O + IMP <-> 5-Formamido-1-(5-phospho-D-ribosyl)imidazole-4-carboxamide  (cytosol)
   Genes: WP_066140066.1

6. Phosphoribosylglycinamide formyltransferase (GARFT), EC 2.1.2.2
   10-Formyltetrahydrofolate + N1-(5-Phospho-D-ribosyl)glycinamide <-> N2-Formyl-N1-(5-phospho-D-ribosyl)glycinamide + H+ + 5,6,7,8-Tetrahydrofolate  (cytosol)
   Genes: WP_038989987.1

7. Phosphoribosylformylglycinamidine synthase (PRFGS), EC 6.3.5.3
   ATP + N2-Formyl-N1-(5-phospho-D-ribosyl)glycinamide + L-Glutamine + H2O -> ADP + 2-(Formamido)-N1-(5-phospho-D-ribosyl)acetamidine + L-Glutamate + H+ + Phosphate  (cytosol)
   Genes: WP_038991934.1 and WP_066143705.1

8. Phosphoribosylaminoimidazole synthase (PRAIS), EC 6.3.3.1
   ATP + 2-(Formamido)-N1-(5-phospho-D-ribosyl)acetamidine -> ADP + 5-amino-1-(5-phospho-D-ribosyl)imidazole + 2 H+ + Phosphate  (cytosol)
   Genes: WP_066141065.1

9. Aspartate carbamoyltransferase (ASPCT), EC 2.1.3.2
   L-Aspartate + Carbamoyl phosphate -> N-Carbamoyl-L-aspartate + H+ + Phosphate  (cytosol)
   Genes: WP_066138474.1

10. Dihydroorotase (DHORTS), EC 3.5.2.3
   (S)-Dihydroorotate + H2O <-> N-Carbamoyl-L-aspartate + H+  (cytosol)
   Genes: WP_066139007.1

11. CTP synthase (glutamine) (CTPS2), EC 6.3.4.2
   ATP + L-Glutamine + H2O + UTP -> ADP + CTP + L-Glutamate + 2 H+ + Phosphate  (cytosol)
   Genes: WP_038990321.1

12. Dihydoorotic acid dehydrogenase (quinone8) (DHORD2)
   (S)-Dihydroorotate + Ubiquinone-8 -> Orotate + Ubiquinol-8  (cytosol)
   Genes: WP_066138367.1

13. Orotate phosphoribosyltransferase (ORPT), EC 2.4.2.10
   Orotidine 5'-phosphate + Diphosphate <-> Orotate + 5-Phospho-alpha-D-ribose 1-diphosphate  (cytosol)
   Genes: WP_066143514.1

14. Glutamine phosphoribosyldiphosphate amidotransferase (GLUPRT), EC 2.4.2.14
   L-Glutamine + H2O + 5-Phospho-alpha-D-ribose 1-diphosphate -> L-Glutamate + Diphosphate + 5-Phospho-beta-D-ribosylamine  (cytosol)
   Genes: WP_038993703.1 or WP_066141062.1

15. Phosphoribosylglycinamide synthase (PRAGSr), EC 6.3.4.13
   ATP + Glycine + 5-Phospho-beta-D-ribosylamine <-> ADP + N1-(5-Phospho-D-ribosyl)glycinamide + H+ + Phosphate  (cytosol)
   Genes: WP_066141056.1

16. Dihydroorotic acid (menaquinone-8) (DHORD5)
   (S)-Dihydroorotate + Menaquinone 8 -> Menaquinol 8 + Orotate  (cytosol)
   Genes: WP_066138367.1

17. IMP dehydrogenase (IMPD), EC 1.1.1.205
   H2O + IMP + NAD+ -> H+ + NADH + Xanthosine 5'-phosphate  (cytosol)
   Genes: JOE62_RS12330 [WP_066140656_1] or WP_066142263.1

18. GMP synthase (GMPS2), EC 6.3.5.2
   ATP + L-Glutamine + H2O + Xanthosine 5'-phosphate -> AMP + L-Glutamate + GMP + 2 H+ + Diphosphate  (cytosol)
   Genes: WP_066140650.1

19. Orotidine-5'-phosphate decarboxylase (OMPDC), EC 4.1.1.23
   H+ + Orotidine 5'-phosphate -> CO2 + UMP  (cytosol)
   Genes: WP_066138464.1

20. Phosphoribosylaminoimidazolesuccinocarboxamide synthase (PRASCSi), EC 6.3.2.6
   5-amino-1-(5-phospho-D-ribosyl)imidazole-4-carboxylate + L-Aspartate + ATP -> (S)-2-[5-Amino-1-(5-phospho-D-ribosyl)imidazole-4-carboxamido]succinate + ADP + H+ + Phosphate  (cytosol)
   Genes: WP_066141051.1